Pentose and glucuronate interconversion in Luteitalea pratensis

Class: Carbohydrate metabolism. Proteins placed by automatic annotation (unreviewed entries).

Member: glucuronate isomerase (EC 5.3.1.12). Genes: uxaC (LuPra_00326, A0A143PHC3)
  D-glucuronate = D-fructuronate [RHEA:13049]
Member: mannonate dehydratase (EC 4.2.1.8). Genes: uxuA_2 (LuPra_02523, A0A143PMK0), uxuA_1 (LuPra_02332, A0A143PMX2)
  D-mannonate = 2-dehydro-3-deoxy-D-gluconate + H2O [RHEA:20097]
